RNA processing > organelle machinery > pre-mRNA splicing > mitochondrial RNA splicing > group-II intron splicing > trans-splicing factor (OTP43)
Musa acuminata, MapMan bin assignment (PLAZA 5.0)

Identifier: 16.11.4.2.1.6
Parent bin: RNA processing > organelle machinery > pre-mRNA splicing > mitochondrial RNA splicing > group-II intron splicing

Genes assigned to this bin (1):
- Ma04_g10770
